# One carbon pool by folate - Macrobrachium nipponense (oriental river prawn)
KEGG pathway mnz00670
Organism: Macrobrachium nipponense (oriental river prawn) (Eukaryotes > Animals > other Arthropods > Crustaceans)
Derived from the reference map by orthology, which does not show that the pathway is active here.
Class: Metabolism > Metabolism of cofactors and vitamins

[C1-unit interconversion, eukaryotes (module M00141, complete in this genome)]
1. Tetrahydrofolate <=> 5,10-Methylenetetrahydrofolate. 5,10-Methylenetetrahydrofolate + Glycine + H2O <=> Tetrahydrofolate + L-Serine (R00945, EC 2.1.2.1). Catalysed by glycine hydroxymethyltransferase: Shmt (135217073).
2. 5,10-Methylenetetrahydrofolate <=> 5,10-Methenyltetrahydrofolate. 5,10-Methylenetetrahydrofolate + NADP+ <=> 5,10-Methenyltetrahydrofolate + NADPH (R01220, EC 1.5.1.5). Catalysed by methylenetetrahydrofolate dehydrogenase (NADP+) / methenyltetrahydrofolate cyclohydrolase / formyltetrahydrofolate synthetase: pug (135207583), 135207585. Alternatively: 5,10-Methylenetetrahydrofolate + NAD+ <=> 5,10-Methenyltetrahydrofolate + NADH (R01218, EC 1.5.1.15). Catalysed by methylenetetrahydrofolate dehydrogenase(NAD+) / 5,10-methenyltetrahydrofolate cyclohydrolase: 135211890.
3. 5,10-Methenyltetrahydrofolate <=> 10-Formyltetrahydrofolate. 5,10-Methenyltetrahydrofolate + H2O <=> 10-Formyltetrahydrofolate + H+ (R01655, EC 3.5.4.9). Catalysed by methylenetetrahydrofolate dehydrogenase (NADP+) / methenyltetrahydrofolate cyclohydrolase / formyltetrahydrofolate synthetase: pug, 135207585; methylenetetrahydrofolate dehydrogenase(NAD+) / 5,10-methenyltetrahydrofolate cyclohydrolase: 135211890.
4. 10-Formyltetrahydrofolate <=> Tetrahydrofolate. Tetrahydrofolate + Formate + ATP <=> ADP + Orthophosphate + 10-Formyltetrahydrofolate (R00943, EC 6.3.4.3). Catalysed by methylenetetrahydrofolate dehydrogenase (NADP+) / methenyltetrahydrofolate cyclohydrolase / formyltetrahydrofolate synthetase: pug, 135207585.

[Further reactions]
* 5-Methyltetrahydrofolate <=> Tetrahydrofolate. 5-Methyltetrahydrofolate + L-Homocysteine <=> Tetrahydrofolate + L-Methionine (R00946, EC 2.1.1.13). Catalysed by 5-methyltetrahydrofolate--homocysteine methyltransferase: 135223879.
* Tetrahydrofolate <=> 5,10-Methylenetetrahydrofolate. [Protein]-S8-aminomethyldihydrolipoyllysine + Tetrahydrofolate <=> Dihydrolipoylprotein + 5,10-Methylenetetrahydrofolate + Ammonia (R04125, EC 2.1.2.10). Catalysed by glycine cleavage system T protein (aminomethyltransferase): 135222754.
* 5,10-Methylenetetrahydrofolate => 5-Methyltetrahydrofolate. 5-Methyltetrahydrofolate + NADP+ <=> 5,10-Methylenetetrahydrofolate + NADPH + H+ (R01224, EC 1.5.1.53). Catalysed by methylenetetrahydrofolate reductase (NADPH): 135210982.
* 5,10-Methylenetetrahydrofolate <=> Dihydrofolate. dUMP + 5,10-Methylenetetrahydrofolate <=> Dihydrofolate + dTMP (R02101, EC 2.1.1.45). Catalysed by thymidylate synthase: 135206929.
* Dihydrofolate <=> Tetrahydrofolate. Tetrahydrofolate + NAD+ <=> Dihydrofolate + NADH + H+ (R00936, EC 1.5.1.3). Catalysed by dihydrofolate reductase: Dhfr (135217737).
* Dihydrofolate <=> Tetrahydrofolate. Tetrahydrofolate + NADP+ <=> Dihydrofolate + NADPH + H+ (R00939, EC 1.5.1.3). Catalysed by dihydrofolate reductase: Dhfr.
* 5,10-Methenyltetrahydrofolate => Folinic acid. Folinic acid <=> 5,10-Methenyltetrahydrofolate + H2O (R02300, EC 2.1.2.10). Catalysed by glycine cleavage system T protein (aminomethyltransferase): 135222754.
* Folinic acid => 5,10-Methenyltetrahydrofolate. ATP + Folinic acid + H+ <=> ADP + Orthophosphate + 5,10-Methenyltetrahydrofolate (R02301, EC 6.3.3.2). Catalysed by 5-formyltetrahydrofolate cyclo-ligase: Mthfs (135207914).
* 5,10-Methenyltetrahydrofolate <=> 5-Formiminotetrahydrofolate. 5-Formiminotetrahydrofolate + H+ <=> 5,10-Methenyltetrahydrofolate + Ammonia (R02302, EC 4.3.1.4). Catalysed by glutamate formiminotransferase / formiminotetrahydrofolate cyclodeaminase: 135197997.
* 5-Formiminotetrahydrofolate <=> Tetrahydrofolate. 5-Formiminotetrahydrofolate + L-Glutamate <=> Tetrahydrofolate + N-Formimino-L-glutamate (R02287, EC 2.1.2.5). Catalysed by glutamate formiminotransferase / formiminotetrahydrofolate cyclodeaminase: 135197997.
* 5,10-Methenyltetrahydrofolate => Tetrahydrofolate. 5'-Phosphoribosylglycinamide + 5,10-Methenyltetrahydrofolate + H2O <=> 5'-Phosphoribosyl-N-formylglycinamide + Tetrahydrofolate (R04326, EC 2.1.2.2). Catalysed by phosphoribosylamine--glycine ligase / phosphoribosylglycinamide formyltransferase / phosphoribosylformylglycinamidine cyclo-ligase: Gart (135203537).
* Folinic acid => Tetrahydrofolate. Folinic acid + L-Glutamate <=> Tetrahydrofolate + N-Formyl-L-glutamate (R03189, EC 2.1.2.5). Catalysed by glutamate formiminotransferase / formiminotetrahydrofolate cyclodeaminase: 135197997.
* 10-Formyltetrahydrofolate => Tetrahydrofolate. 10-Formyltetrahydrofolate + NADP+ + H2O <=> Tetrahydrofolate + CO2 + NADPH + H+ (R00941, EC 1.5.1.6). Catalysed by formyltetrahydrofolate dehydrogenase: 135197035.
* 10-Formyltetrahydrofolate => Tetrahydrofolate. L-Methionyl-tRNA + 10-Formyltetrahydrofolate <=> Tetrahydrofolate + N-Formylmethionyl-tRNA (R03940, EC 2.1.2.9). Catalysed by methionyl-tRNA formyltransferase: 135201024.
* 10-Formyltetrahydrofolate <=> Tetrahydrofolate. 10-Formyltetrahydrofolate + 5'-Phosphoribosylglycinamide <=> Tetrahydrofolate + 5'-Phosphoribosyl-N-formylglycinamide (R04325, EC 2.1.2.2). Catalysed by phosphoribosylamine--glycine ligase / phosphoribosylglycinamide formyltransferase / phosphoribosylformylglycinamidine cyclo-ligase: Gart.
* 10-Formyltetrahydrofolate <=> Tetrahydrofolate. 10-Formyltetrahydrofolate + 1-(5'-Phosphoribosyl)-5-amino-4-imidazolecarboxamide <=> Tetrahydrofolate + 1-(5'-Phosphoribosyl)-5-formamido-4-imidazolecarboxamide (R04560, EC 2.1.2.3). Catalysed by phosphoribosylaminoimidazolecarboxamide formyltransferase / IMP cyclohydrolase: 135207209, 135207213.
* Folate => Tetrahydrofolate. Tetrahydrofolate + 2 NAD+ <=> Folate + 2 NADH + 2 H+ (R00937, EC 1.5.1.3). Catalysed by dihydrofolate reductase: Dhfr.
* Folate => Tetrahydrofolate. Tetrahydrofolate + 2 NADP+ <=> Folate + 2 NADPH + 2 H+ (R00940, EC 1.5.1.3). Catalysed by dihydrofolate reductase: Dhfr.
* Folate <=> Dihydrofolate. Dihydrofolate + NAD+ <=> Folate + NADH + H+ (R02235, EC 1.5.1.3). Catalysed by dihydrofolate reductase: Dhfr.
* Folate <=> Dihydrofolate. Dihydrofolate + NADP+ <=> Folate + NADPH + H+ (R02236, EC 1.5.1.3). Catalysed by dihydrofolate reductase: Dhfr.

[Modules complete in this genome]
* Methionine degradation (M00035)
* C1-unit interconversion, eukaryotes (M00141)
* Cysteine biosynthesis, homocysteine + serine => cysteine (M00338)
* Glycine cleavage system (M00621)
* Betaine metabolism, animals, betaine => glycine (M00974)
